A KEGG organism pathway
Organism: Nonlabens dokdonensis (Prokaryotes > Bacteria > Bacteroidota > Nonlabens)
Projected from a reference pathway through KEGG orthologs, so not all of it need apply to this organism.

## Reaction sequence 1
1) Pyruvate + Thiamin diphosphate => 2-(alpha-Hydroxyethyl)thiamine diphosphate. Pyruvate + Thiamin diphosphate <=> 2-(alpha-Hydroxyethyl)thiamine diphosphate + CO2 (R00014, EC 1.2.4.1). Catalysed by pyruvate dehydrogenase E1 component subunit alpha: pdhA (DDD_2015); pyruvate dehydrogenase E1 component subunit beta: pdhB (DDD_1031).
2) 2-(alpha-Hydroxyethyl)thiamine diphosphate + Enzyme N6-(lipoyl)lysine <=> [Dihydrolipoyllysine-residue acetyltransferase] S-acetyldihydrolipoyllysine + Thiamin diphosphate (R03270, EC 1.2.4.1). Catalysed by pyruvate dehydrogenase E1 component subunit alpha: pdhA; pyruvate dehydrogenase E1 component subunit beta: pdhB.
3) [Dihydrolipoyllysine-residue acetyltransferase] S-acetyldihydrolipoyllysine => Acetyl-CoA + Enzyme N6-(dihydrolipoyl)lysine. Acetyl-CoA + Enzyme N6-(dihydrolipoyl)lysine <=> CoA + [Dihydrolipoyllysine-residue acetyltransferase] S-acetyldihydrolipoyllysine (R02569, EC 2.3.1.12). Catalysed by pyruvate dehydrogenase E2 component (dihydrolipoyllysine-residue acetyltransferase): DDD_2016.
Alternative to steps 1-3: Pyruvate => Acetyl-CoA. Pyruvate + CoA + NAD+ <=> Acetyl-CoA + CO2 + NADH + H+ (R00209, EC 1.2.1.104). Catalysed by pyruvate dehydrogenase E1 component subunit alpha: pdhA; pyruvate dehydrogenase E1 component subunit beta: pdhB; dihydrolipoyl dehydrogenase: lpdA2 (DDD_2157), lpd (DDD_3568); pyruvate dehydrogenase E2 component (dihydrolipoyllysine-residue acetyltransferase): DDD_2016.
4) Enzyme N6-(dihydrolipoyl)lysine <=> Enzyme N6-(lipoyl)lysine. Enzyme N6-(dihydrolipoyl)lysine + NAD+ <=> Enzyme N6-(lipoyl)lysine + NADH + H+ (R07618, EC 1.8.1.4). Catalysed by dihydrolipoyl dehydrogenase: lpdA2, lpd.

## Reaction sequence 2
1) Octanoyl-[acp] => [Lipoyl-carrier protein E2]-N6-octanoyl-L-lysine. Octanoyl-[acp] + Lipoyl-carrier protein E2 <=> [Lipoyl-carrier protein E2]-N6-octanoyl-L-lysine + Acyl-carrier protein (R12427, EC 2.3.1.181). Catalysed by lipoyl(octanoyl) transferase: lipB (DDD_2221).
2) [Lipoyl-carrier protein E2]-N6-octanoyl-L-lysine => Enzyme N6-(dihydrolipoyl)lysine. [Lipoyl-carrier protein E2]-N6-octanoyl-L-lysine + [Fe-S] cluster scaffold protein carrying a [4Fe-4S]2+ cluster + 2 S-Adenosyl-L-methionine + 2 Reduced [2Fe-2S] ferredoxin + 8 H+ <=> Enzyme N6-(dihydrolipoyl)lysine + [Fe-S] cluster scaffold protein + 2 Hydrogen sulfide + 4 Fe2+ + 2 L-Methionine + 2 5'-Deoxyadenosine + 2 Oxidized [2Fe-2S] ferredoxin (R12423, EC 2.8.1.8). Catalysed by lipoyl synthase: lipA (DDD_0584).
3) From the substrate of step 1: Octanoyl-[acp] => [Glycine cleavage system H]-N6-octanoyl-L-lysine. Octanoyl-[acp] + Glycine cleavage system H <=> [Glycine cleavage system H]-N6-octanoyl-L-lysine + Acyl-carrier protein (R12428, EC 2.3.1.181). Catalysed by lipoyl(octanoyl) transferase: lipB.
4) [Glycine cleavage system H]-N6-octanoyl-L-lysine => Dihydrolipoylprotein. [Glycine cleavage system H]-N6-octanoyl-L-lysine + [Fe-S] cluster scaffold protein carrying a [4Fe-4S]2+ cluster + 2 S-Adenosyl-L-methionine + 2 Reduced [2Fe-2S] ferredoxin + 8 H+ <=> Dihydrolipoylprotein + [Fe-S] cluster scaffold protein + 2 Hydrogen sulfide + 4 Fe2+ + 2 L-Methionine + 2 5'-Deoxyadenosine + 2 Oxidized [2Fe-2S] ferredoxin (R12424, EC 2.8.1.8). Catalysed by lipoyl synthase: lipA.

## Reaction sequence 3
1) Glycine + Lipoylprotein <=> [Protein]-S8-aminomethyldihydrolipoyllysine + CO2 (R03425, EC 1.4.4.2). Catalysed by glycine cleavage system P protein (glycine dehydrogenase): gcvP (DDD_2472).
2) [Protein]-S8-aminomethyldihydrolipoyllysine + Tetrahydrofolate <=> Dihydrolipoylprotein + 5,10-Methylenetetrahydrofolate + Ammonia (R04125, EC 2.1.2.10). Catalysed by glycine cleavage system T protein (aminomethyltransferase): gcvT (DDD_3461).
3) Dihydrolipoylprotein <=> Lipoylprotein. Dihydrolipoylprotein + NAD+ <=> Lipoylprotein + NADH + H+ (R03815, EC 1.8.1.4). Catalysed by dihydrolipoyl dehydrogenase: lpdA2, lpd.
4) From the substrate of step 2: Glycine + Tetrahydrofolate => Ammonia + 5,10-Methylenetetrahydrofolate. Glycine + Tetrahydrofolate + NAD+ <=> 5,10-Methylenetetrahydrofolate + Ammonia + CO2 + NADH + H+ (R01221, EC 1.4.1.27). Catalysed by glycine cleavage system P protein (glycine dehydrogenase): gcvP; dihydrolipoyl dehydrogenase: lpdA2, lpd; glycine cleavage system T protein (aminomethyltransferase): gcvT; glycine cleavage system H protein: gcvH (DDD_1074).

## Further reactions
2-Oxoglutarate + Thiamin diphosphate => 3-Carboxy-1-hydroxypropyl-ThPP. 2-Oxoglutarate + Thiamin diphosphate <=> 3-Carboxy-1-hydroxypropyl-ThPP + CO2 (R00621, EC 1.2.4.2). Catalysed by 2-oxoglutarate dehydrogenase E1 component: kgd (DDD_1715).
3-Carboxy-1-hydroxypropyl-ThPP + Enzyme N6-(lipoyl)lysine <=> [Dihydrolipoyllysine-residue succinyltransferase] S-succinyldihydrolipoyllysine + Thiamin diphosphate (R03316, EC 1.2.4.2). Catalysed by 2-oxoglutarate dehydrogenase E1 component: kgd.
Links Thiamin diphosphate + 3-Methyl-2-oxobutanoic acid and 2-Methyl-1-hydroxypropyl-ThPP. 3-Methyl-2-oxobutanoic acid + Thiamin diphosphate <=> 2-Methyl-1-hydroxypropyl-ThPP + CO2 (R07599, EC 1.2.4.4). Catalysed by 2-oxoisovalerate dehydrogenase E1 component: DDD_2200, DDD_3159.
Links 2-Methyl-1-hydroxypropyl-ThPP + Enzyme N6-(lipoyl)lysine and Thiamin diphosphate + [Dihydrolipoyllysine-residue (2-methylpropanoyl)transferase] S-(2-methylpropanoyl)dihydrolipoyllysine. 2-Methyl-1-hydroxypropyl-ThPP + Enzyme N6-(lipoyl)lysine <=> [Dihydrolipoyllysine-residue (2-methylpropanoyl)transferase] S-(2-methylpropanoyl)dihydrolipoyllysine + Thiamin diphosphate (R07600, EC 1.2.4.4). Catalysed by 2-oxoisovalerate dehydrogenase E1 component: DDD_2200, DDD_3159.
Links Thiamin diphosphate + 4-Methyl-2-oxopentanoate and 3-Methyl-1-hydroxybutyl-ThPP. 4-Methyl-2-oxopentanoate + Thiamin diphosphate <=> 3-Methyl-1-hydroxybutyl-ThPP + CO2 (R07601, EC 1.2.4.4). Catalysed by 2-oxoisovalerate dehydrogenase E1 component: DDD_2200, DDD_3159.
Links 3-Methyl-1-hydroxybutyl-ThPP + Enzyme N6-(lipoyl)lysine and Thiamin diphosphate + [Dihydrolipoyllysine-residue (2-methylpropanoyl)transferase] S-(3-methylbutanoyl)dihydrolipoyllysine. 3-Methyl-1-hydroxybutyl-ThPP + Enzyme N6-(lipoyl)lysine <=> [Dihydrolipoyllysine-residue (2-methylpropanoyl)transferase] S-(3-methylbutanoyl)dihydrolipoyllysine + Thiamin diphosphate (R07602, EC 1.2.4.4). Catalysed by 2-oxoisovalerate dehydrogenase E1 component: DDD_2200, DDD_3159.
Links Thiamin diphosphate + (S)-3-Methyl-2-oxopentanoic acid and 2-Methyl-1-hydroxybutyl-ThPP. (S)-3-Methyl-2-oxopentanoic acid + Thiamin diphosphate <=> 2-Methyl-1-hydroxybutyl-ThPP + CO2 (R07603, EC 1.2.4.4). Catalysed by 2-oxoisovalerate dehydrogenase E1 component: DDD_2200, DDD_3159.
Links 2-Methyl-1-hydroxybutyl-ThPP + Enzyme N6-(lipoyl)lysine and Thiamin diphosphate + [Dihydrolipoyllysine-residue (2-methylpropanoyl)transferase] S-(2-methylbutanoyl)dihydrolipoyllysine. 2-Methyl-1-hydroxybutyl-ThPP + Enzyme N6-(lipoyl)lysine <=> [Dihydrolipoyllysine-residue (2-methylpropanoyl)transferase] S-(2-methylbutanoyl)dihydrolipoyllysine + Thiamin diphosphate (R07604, EC 1.2.4.4). Catalysed by 2-oxoisovalerate dehydrogenase E1 component: DDD_2200, DDD_3159.
[Dihydrolipoyllysine-residue succinyltransferase] S-glutaryldihydrolipoyllysine => Enzyme N6-(dihydrolipoyl)lysine + Glutaryl-CoA. Glutaryl-CoA + Enzyme N6-(dihydrolipoyl)lysine <=> CoA + [Dihydrolipoyllysine-residue succinyltransferase] S-glutaryldihydrolipoyllysine (R02571, EC 2.3.1.61). Catalysed by 2-oxoglutarate dehydrogenase E2 component (dihydrolipoamide succinyltransferase): bfmBB (DDD_0453), sucB (DDD_1716), pdhC (DDD_2198).
[Dihydrolipoyllysine-residue succinyltransferase] S-succinyldihydrolipoyllysine => Succinyl-CoA + Enzyme N6-(dihydrolipoyl)lysine. Succinyl-CoA + Enzyme N6-(dihydrolipoyl)lysine <=> CoA + [Dihydrolipoyllysine-residue succinyltransferase] S-succinyldihydrolipoyllysine (R02570, EC 2.3.1.61). Catalysed by 2-oxoglutarate dehydrogenase E2 component (dihydrolipoamide succinyltransferase): bfmBB, sucB, pdhC.

The pathway described above: Lipoic acid metabolism - Nonlabens dokdonensis
KEGG pathway ndo00785
Class: Metabolism > Metabolism of cofactors and vitamins

## Modules complete in this genome
Glycine cleavage system (M00621)
Pyruvate oxidation, pyruvate => acetyl-CoA (M00307)
Lipoic acid biosynthesis, plants and bacteria, octanoyl-ACP => dihydrolipoyl-E2/H (M00881)
